Organism: Roseimaritima ulvae UC8, genome GCF_008065135.1 (Planctomycetota); 5 of 10 orthologous groups of one pathway present.

- ThrA, Homoserine dehydrogenase (COG0460; EC 1.1.1.3): UC8_RS20455 (WP_068141618.1, 434 aa)
  (1) L-homoserine + NAD(+) = L-aspartate 4-semialdehyde + NADH + H(+). (2) L-homoserine + NADP(+) = L-aspartate 4-semialdehyde + NADPH + H(+)
- MetC, Cystathionine gamma-synthase (COG0626; EC 2.5.1.48): UC8_RS01455 (WP_068134432.1, 406 aa), UC8_RS01460 (WP_068134627.1, 405 aa)
  O-succinyl-L-homoserine + L-cysteine = L,L-cystathionine + succinate + H(+)
- MetH1, Methionine synthase I (cobalamin-dependent), methyltransferase domain (COG0646; EC 2.1.1.13): UC8_RS28540 (WP_068140928.1, 1232 aa)
  (6S)-5-methyl-5,6,7,8-tetrahydrofolate + L-homocysteine = (6S)-5,6,7,8-tetrahydrofolate + L-methionine
- MetH2, Methionine synthase I, cobalamin-binding domain (COG1410; EC 2.1.1.13): UC8_RS28540 (WP_068140928.1, 1232 aa)
  (6S)-5-methyl-5,6,7,8-tetrahydrofolate + L-homocysteine = (6S)-5,6,7,8-tetrahydrofolate + L-methionine
- MetK, S-adenosylmethionine synthetase (COG0192; EC 2.5.1.6): UC8_RS02890 (WP_068142115.1, 393 aa)
  L-methionine + ATP + H2O = S-adenosyl-L-methionine + phosphate + diphosphate
Not found in this genome: MetA (COG1897), MET2 (COG2021), MET17 (COG2873), MetE (COG0620), MetK2 (COG1812)

Pathway or system: Methionine biosynthesis.
